Malonyl-CoA biosynthesis in Acinetobacter kyonggiensis

Class: Lipid metabolism. Proteins placed by automatic annotation (unreviewed entries).

Sub-pathway: malonyl-CoA from acetyl-CoA
Step 1 of 1: biotin carboxylase (EC 6.3.4.14). Genes: SAMN05421643_12529 (A0A1H3MBR8)
  N(6)-biotinyl-L-lysyl-[protein] + hydrogencarbonate + ATP = N(6)-carboxybiotinyl-L-lysyl-[protein] + ADP + phosphate + H(+) [RHEA:13501]
Step 1 of 1: acetyl-CoA carboxytransferase (EC 2.1.3.15). Genes: accA (SAMN05421643_10115, A0A1H3FGI6), accD (SAMN05421643_12036, A0A1H3LTS4)
  N(6)-carboxybiotinyl-L-lysyl-[protein] + acetyl-CoA = N(6)-biotinyl-L-lysyl-[protein] + malonyl-CoA [RHEA:54728]
